Carotenoid biosynthesis - Thalassospira lucentensis
KEGG pathway tlu00906
Organism: Thalassospira lucentensis (Prokaryotes > Bacteria > Alphaproteobacteria > Thalassospira)
Genes are placed on KEGG's reference pathway by orthology. The organism may not use every step.
Class: Metabolism > Metabolism of terpenoids and polyketides

[Reactions]
Geranylgeranyl diphosphate => Prephytoene diphosphate. 2 Geranylgeranyl diphosphate <=> Diphosphate + Prephytoene diphosphate (R02065, EC 2.5.1.32). Catalysed by 15-cis-phytoene synthase: R1T41_10175, R1T41_18095.
Prephytoene diphosphate => 15-cis-Phytoene. Prephytoene diphosphate <=> Diphosphate + 15-cis-Phytoene (R04218, EC 2.5.1.32). Catalysed by 15-cis-phytoene synthase: R1T41_10175, R1T41_18095.
Prephytoene diphosphate => 15-cis-Phytoene. Prephytoene diphosphate <=> all-trans-Phytoene + Diphosphate (R07270, EC 2.5.1.32). Catalysed by 15-cis-phytoene synthase: R1T41_10175, R1T41_18095.
